A KEGG organism pathway
Organism: Pectobacterium atrosepticum JG10-08 (Prokaryotes > Bacteria > Enterobacteria > Pectobacterium)
Derived from the reference map by orthology, which does not show that the pathway is active here.

[Reaction sequence 1]
Step 1: Nitrate => Nitrite. Nitrite + Acceptor + H2O <=> Nitrate + Reduced acceptor (R00798, EC 1.7.99.-). Catalysed by nitrate reductase / nitrite oxidoreductase, alpha subunit: narZ (EV46_09765); nitrate reductase / nitrite oxidoreductase, beta subunit: narH (EV46_09770); assimilatory nitrate reductase catalytic subunit: EV46_14780; nitrate reductase gamma subunit: narI (EV46_09780); nitrate reductase (cytochrome): EV46_09095; nitrate reductase (cytochrome), electron transfer subunit: napB (EV46_09080). Alternatively: Nitrate + Hydroquinone <=> Nitrite + Quinone + H2O (R09497, EC 1.7.5.1). Catalysed by nitrate reductase / nitrite oxidoreductase, alpha subunit: narZ; nitrate reductase / nitrite oxidoreductase, beta subunit: narH; nitrate reductase gamma subunit: narI. Alternatively: 2 Ferrocytochrome + Nitrate <=> 2 Ferricytochrome + Nitrite + H2O (R03071, EC 1.9.6.1). Catalysed by nitrate reductase (cytochrome): EV46_09095.
Step 2: Nitrite => Ammonia. Ammonia + 3 NAD+ + 2 H2O <=> Nitrite + 3 NADH + 3 H+ (R00787, EC 1.7.1.15, 1.7.1.4). Catalysed by nitrite reductase [NAD(P)H]: EV46_14785; nitrite reductase (NADH) large subunit: EV46_20300; nitrite reductase (NADH) small subunit: nirD (EV46_20305). Alternatively: Ammonia + 2 H2O + 6 Ferricytochrome c <=> Nitrite + 6 Ferrocytochrome c + 6 H+ (R05712, EC 1.7.2.2). Catalysed by nitrite reductase (cytochrome c-552): nrfA (EV46_08990).

[Further reactions]
  Nitrite => Ammonia. Ammonia + 3 NADP+ + 2 H2O <=> Nitrite + 3 NADPH + 3 H+ (R00789, EC 1.7.1.4). Catalysed by nitrite reductase [NAD(P)H]: EV46_14785.

[Other genes on the map]
  EV46_09760: nitrate/nitrite transporter NarK [K02575]
  EV46_14800: NrtA [K15576]
  EV46_14795: nitrate ABC transporter permease [K15577]
  EV46_14790: nitrate ABC transporter ATP-binding protein [K15578; EC 7.3.2.4]

The pathway described above: Nitrogen metabolism - Pectobacterium atrosepticum JG10-08
KEGG pathway patr00910
Class: Metabolism > Energy metabolism

[Modules complete in this genome]
  Assimilatory nitrate reduction, nitrate => ammonia (M00531)
  Dissimilatory nitrate reduction, nitrate => ammonia (M00530)
  Nitrogen fixation, nitrogen => ammonia (M00175)
